Organism: Ferrimonas marina. Proteins placed by automatic annotation (unreviewed entries).

Member: thymidylate synthase (EC 2.1.1.45). Genes: thyA (SAMN02745129_0274, A0A1M5ZG45)
  dUMP + (6R)-5,10-methylene-5,6,7,8-tetrahydrofolate = 7,8-dihydrofolate + dTMP [RHEA:12104]

Pathway: dTTP biosynthesis (pyrimidine metabolism) in Ferrimonas marina.
